Organism: Phyllostachys edulis
Source: MapMan bin assignment (PLAZA 5.0)

Genes assigned to this bin (4):
PH02Gene17983, PH02Gene43893, PH02Gene50721, PH02Gene27612

MapMan bin: Protein modification > phosphorylation > AGC protein kinase superfamily > protein kinase (AGC-VI/PKA)
Identifier: 18.4.6.3
Parent bin: Protein modification > phosphorylation > AGC protein kinase superfamily
